Organism: Pseudomonas brassicae. Proteins placed by automatic annotation (unreviewed entries).

Sub-pathway: heme O from protoheme
Step 1 of 1: heme o synthase (EC 2.5.1.141). Genes: cyoE (G3436_03145, A0A6B3NPV5), cyoE (G3436_10465, A0A6B3NQ01)
  heme b + (2E,6E)-farnesyl diphosphate + H2O = Fe(II)-heme o + diphosphate [RHEA:28070]

Pathway: heme O biosynthesis (porphyrin-containing compound metabolism) in Pseudomonas brassicae.
